Tricarboxylic acid cycle in Salmonella enterica subsp. arizonae serovar 62:z4,z23:-

Class: Carbohydrate metabolism. Proteins placed by automatic annotation (unreviewed entries).

Sub-pathway: isocitrate from oxaloacetate
Step 1 of 2: citrate synthase (unknown stereospecificity) (EC 2.3.3.16); citrate (Si)-synthase (EC 2.3.3.1). Genes: SARI_02217 (A9MJM6)
  oxaloacetate + acetyl-CoA + H2O = citrate + CoA + H(+) [RHEA:16845]
Step 1 of 2: citrate synthase (unknown stereospecificity) (EC 2.3.3.16); citrate (Si)-synthase (EC 2.3.3.1); 2-methylcitrate synthase (EC 2.3.3.5). Genes: SARI_02556 (A9MMT8)
  oxaloacetate + acetyl-CoA + H2O = citrate + CoA + H(+) [RHEA:16845]
  propanoyl-CoA + oxaloacetate + H2O = (2S,3S)-2-methylcitrate + CoA + H(+) [RHEA:23780]
Step 2 of 2: aconitate hydratase (EC 4.2.1.3). Genes: SARI_01250 (A9MQ08)
  citrate = D-threo-isocitrate [RHEA:10336]
Step 2 of 2: aconitate hydratase (EC 4.2.1.3); 2-methylisocitrate dehydratase (EC 4.2.1.99). Genes: SARI_02835 (A9MQ85)
  citrate = D-threo-isocitrate [RHEA:10336]
  (2S,3R)-3-hydroxybutane-1,2,3-tricarboxylate = 2-methyl-cis-aconitate + H2O [RHEA:17941]

Sub-pathway: succinate from succinyl-CoA (ligase route)
Step 1 of 1: succinate--CoA ligase (ADP-forming) (EC 6.2.1.5); succinate--CoA ligase (GDP-forming) (EC 6.2.1.4). Genes: sucD (SARI_02209, A9MJL8)
  succinate + ATP + CoA = succinyl-CoA + ADP + phosphate [RHEA:17661]
  GTP + succinate + CoA = succinyl-CoA + GDP + phosphate [RHEA:22120]

Sub-pathway: fumarate from succinate (eukaryal route)
Step 1 of 1: succinate dehydrogenase (EC 1.3.5.1). Genes: SARI_02214 (A9MJM3)
  a quinone + succinate = fumarate + a quinol [RHEA:40523]

Sub-pathway: (S)-malate from fumarate
Step 1 of 1: fumarate hydratase (EC 4.2.1.2). Genes: fumC (SARI_01508, A9MRV1)
  (S)-malate = fumarate + H2O [RHEA:12460]

Not placed at a step:
Other members. Genes: SARI_02215 (A9MJM4)
